Glyoxylate cycle in Qipengyuania gaetbuli

Class: Carbohydrate metabolism. Proteins placed by automatic annotation (unreviewed entries).

Sub-pathway: (S)-malate from isocitrate
Step 2 of 2: malate synthase (EC 2.3.3.9). Genes: glcB (GRI42_01665, A0A844XXT6)
  glyoxylate + acetyl-CoA + H2O = (S)-malate + CoA + H(+) [RHEA:18181]
